Organism: Paractinoplanes atraurantiacus. Proteins placed by automatic annotation (unreviewed entries).

Member: pyrroloquinoline-quinone synthase (EC 1.3.3.11). Genes: pqqC (SAMN05421748_13394, A0A285K7U5)
  6-(2-amino-2-carboxyethyl)-7,8-dioxo-1,2,3,4,7,8-hexahydroquinoline-2,4-dicarboxylate + 3 O2 = pyrroloquinoline quinone + 2 H2O2 + 2 H2O + H(+) [RHEA:10692]
Member: PqqA peptide cyclase (EC 1.21.98.4). Genes: pqqE (SAMN05421748_13393, A0A285K8S6)
  [PQQ precursor protein] + S-adenosyl-L-methionine = E-Y cross-linked-[PQQ precursor protein] + 5'-deoxyadenosine + L-methionine + H(+) [RHEA:56836]

Pathway: pyrroloquinoline quinone biosynthesis (cofactor biosynthesis) in Paractinoplanes atraurantiacus.
